Organism: Musa acuminata
Source: MapMan bin assignment (PLAZA 5.0)

Genes assigned to this bin (3):
- Ma03_g17490
- Ma01_g07050
- Ma08_g28850

MapMan bin: Protein modification > targeting peptide maturation > endomembrane system > SPC endoplasmic signal peptidase complex > component SPCs1
Identifier: 18.11.1.1.2
Parent bin: Protein modification > targeting peptide maturation > endomembrane system > SPC endoplasmic signal peptidase complex
